Organism: Tianweitania sediminis. Proteins placed by automatic annotation (unreviewed entries).

Member: UDP-N-acetylglucosamine diphosphorylase (EC 2.7.7.23); glucosamine-1-phosphate N-acetyltransferase (EC 2.3.1.157). Genes: glmU (J5Y06_20160, A0A8J7R4F4)
  N-acetyl-alpha-D-glucosamine 1-phosphate + UTP + H(+) = UDP-N-acetyl-alpha-D-glucosamine + diphosphate [RHEA:13509]
  alpha-D-glucosamine 1-phosphate + acetyl-CoA = N-acetyl-alpha-D-glucosamine 1-phosphate + CoA + H(+) [RHEA:13725]
Member: UDP-3-O-(3-hydroxymyristoyl)glucosamine N-acyltransferase (EC 2.3.1.191). Genes: lpxD (J5Y06_20000, A0A8J7RM80)
  a UDP-3-O-[(3R)-3-hydroxyacyl]-alpha-D-glucosamine + a (3R)-hydroxyacyl-[ACP] = a UDP-2-N,3-O-bis[(3R)-3-hydroxyacyl]-alpha-D-glucosamine + holo-[ACP] + H(+) [RHEA:53836]

Pathway: LPS lipid A biosynthesis (bacterial outer membrane biogenesis) in Tianweitania sediminis.
